Folate transport and metabolism - Francisella salimarina
KEGG pathway fsr04981
Organism: Francisella salimarina (Prokaryotes > Bacteria > other Gammaproteobacteria > Francisella)
Projected from a reference pathway through KEGG orthologs, so not all of it need apply to this organism.
Class: Organismal Systems > Digestive system

## Genes
- KQR59_06380: 5-formyltetrahydrofolate cyclo-ligase [K01934; EC 6.3.3.2]
- KQR59_01075: dihydrofolate reductase [K00287; EC 1.5.1.3]
- KQR59_06475: serine hydroxymethyltransferase [K00600; EC 2.1.2.1]
- KQR59_06425: thymidylate synthase [K00560; EC 2.1.1.45]
- KQR59_00590: homocysteine S-methyltransferase family protein [K00544; EC 2.1.1.5]
